Organism: Erigeron canadensis
Source: MapMan bin assignment (PLAZA 5.0)

Genes assigned to this bin (1):
- ECA232G3644

MapMan bin: External stimuli response > temperature > heat response > cytosolic chaperone (Hsp101)
Identifier: 26.4.2.3
Parent bin: External stimuli response > temperature > heat response
